One subsystem of Path2Models BMID000000142047, a genome-scale metabolic model of Candida albicans (strain SC5314 / ATCC MYA-2876): 6 reactions and 19 genes.
The model assigns no subsystems; reactions are grouped by the KEGG pathway of their KEGG reaction, so a group may be only a fragment of its pathway. Arrows are two-way because the pipeline did not curate directions.

reaction | equation | compartment | EC | gene rule | PMID
L-glutamate:NAD+ oxidoreductase (deaminating) | H2O + NAD(+) + L-glutamate <=> H(+) + NADH(2-) + NH4(+) + 2-oxoglutarate | intracellular | 1.4.1.2, 1.4.1.3, 1.4.1.4 | CaO19_2192 or CaO19_9738 or CaO19_4716 or CaO19_12139 or CaO19_13636 or CaO19_4669 | -
L-Alanine:NAD+ oxidoreductase (deaminating) | H2O + L-alanine zwitterion + NAD(+) <=> H(+) + NADH(2-) + NH4(+) + pyruvate | intracellular | 1.4.1.1 | CaO19_1079 or CaO19_346 or CaO19_7979 or CaO19_8680 | -
L-Cysteine:oxygen oxidoreductase | H(+) + 3-sulfino-L-alanine <=> dioxygen + L-cysteine zwitterion | intracellular | 1.13.11.20 | CaO19_7314 | -
3-Sulfo-L-alanine carboxy-lyase (taurine-forming) | H(+) + L-cysteate(1-) <=> CO(2) + taurine | intracellular | 4.1.1.-, 4.1.1.15, 4.1.1.29 | CaO19_1153 or CaO19_12848 or CaO19_5393 or CaO19_8745 | -
3-Sulfino-L-alanine carboxy-lyase | H(+) + 3-sulfino-L-alanine <=> CO(2) + hypotaurine zwitterion | intracellular | 4.1.1.15, 4.1.1.29 | CaO19_1153 or CaO19_12848 or CaO19_5393 or CaO19_8745 | -
(5-L-glutamyl)-peptide:taurine 5-glutamyltransferase | taurine + (5-L-Glutamyl)-peptide <=> a peptide + 5-Glutamyl-taurine | intracellular | 2.3.2.2 | CaO19_1325 or CaO19_13474 or CaO19_6053 or CaO19_8905 | -

Genes: CaO19_2192, CaO19_9738, CaO19_4716, CaO19_12139, CaO19_13636, CaO19_4669, CaO19_7314, CaO19_1153, CaO19_12848, CaO19_5393, CaO19_8745, CaO19_1325, CaO19_13474, CaO19_6053, CaO19_8905, CaO19_1079, CaO19_346, CaO19_7979, CaO19_8680

Subsystem: Taurine and hypotaurine metabolism